RNA processing > RNA surveillance > non-canonical RNA decapping and decay > decapping nuclease (DXO1)
Asparagus officinalis, MapMan bin assignment (PLAZA 5.0)

Identifier: 16.4.3.1
Parent bin: RNA processing > RNA surveillance > non-canonical RNA decapping and decay

Genes assigned to this bin (1):
- evm.TU.AsparagusV1_08.359.V1.1
